Regulon: AA44G00156 targets
Species: Aethionema arabicum
Database: PlantRegMap
Method: promoter scan with the factor's binding motif, no further support

Genes with the motif in their promoter (496):
AA102G00023 AA102G00063 AA102G00101 AA102G00188 AA102G00211 AA102G00221 AA102G00228 AA102G00250 AA104G00013 AA109G00007 AA109G00028 AA10G00101 AA10G00177 AA10G00348 AA10G00349 AA10G00364 AA10G00393 AA10G00464 AA10G00465 AA10G00473 AA113G00015 AA116G00016 AA118G00054 AA11G00031 AA11G00042
AA11G00082 AA11G00106 AA123G00021 AA123G00084 AA123G00109 AA123G00147 AA123G00161 AA125G00013 AA127G00015 AA127G00016 AA129G00005 AA12G00044 AA12G00056 AA12G00107 AA12G00143 AA12G00206 AA131G00036 AA1332G00001 AA133G00014 AA135G00013 AA136G00004 AA13G00055 AA13G00104 AA140G00002 AA140G00009
AA145G00011 AA148G00008 AA14G00052 AA14G00093 AA14G00094 AA150G00001 AA15G00034 AA15G00073 AA15G00130 AA15G00161 AA15G00180 AA15G00268 AA163G00010 AA168G00003 AA168G00034 AA169G00007 AA16G00006 AA16G00007 AA16G00070 AA16G00112 AA16G00134 AA179G00003 AA17G00045 AA17G00055 AA17G00056
AA17G00066 AA181G00002 AA184G00003 AA184G00004 AA185G00004 AA186G00003 AA18G00038 AA18G00039 AA18G00059 AA18G00060 AA18G00075 AA18G00096 AA18G00134 AA18G00138 AA18G00195 AA196G00004 AA19G00159 AA19G00249 AA19G00322 AA19G00436 AA19G00441 AA1G00025 AA1G00049 AA1G00183 AA200G00005
AA2019G00001 AA20G00012 AA20G00019 AA20G00040 AA215G00009 AA215G00010 AA21G00038 AA21G00057 AA21G00098 AA21G00111 AA21G00112 AA21G00114 AA21G00255 AA21G00263 AA21G00288 AA21G00322 AA21G00325 AA21G00346 AA21G00386 AA21G00388 AA21G00423 AA21G00459 AA21G00462 AA21G00498 AA21G00499
AA21G00565 AA21G00566 AA224G00004 AA228G00008 AA228G00018 AA22G00083 AA231G00004 AA23G00089 AA24G00011 AA254G00008 AA25G00034 AA25G00058 AA25G00070 AA262G00001 AA264G00006 AA26G00002 AA26G00010 AA26G00044 AA26G00245 AA26G00262 AA26G00323 AA26G00358 AA26G00359 AA26G00371 AA26G00391
AA26G00444 AA26G00499 AA26G00642 AA26G00671 AA26G00673 AA26G00706 AA26G00745 AA279G00006 AA27G00010 AA27G00022 AA27G00024 AA27G00029 AA28G00001 AA28G00035 AA298G00001 AA29G00070 AA29G00155 AA29G00212 AA2G00034 AA2G00070 AA2G00148 AA2G00161 AA30G00088 AA30G00101 AA30G00139
AA30G00165 AA30G00191 AA30G00278 AA30G00297 AA30G00299 AA30G00306 AA30G00378 AA311G00004 AA31G00048 AA31G00140 AA31G00141 AA31G00163 AA31G00183 AA31G00195 AA31G00301 AA31G00315 AA31G00455 AA31G00479 AA31G00501 AA31G00533 AA31G00596 AA31G00681 AA31G00830 AA31G00867 AA31G00881
AA31G00885 AA31G00896 AA328G00001 AA32G00081 AA32G00097 AA32G00107 AA32G00121 AA32G00173 AA32G00197 AA32G00221 AA32G00265 AA32G00393 AA32G00402 AA32G00475 AA32G00626 AA32G00636 AA32G00654 AA32G00792 AA32G00870 AA32G00893 AA32G00911 AA32G00933 AA32G01007 AA32G01074 AA32G01096
AA32G01131 AA32G01162 AA32G01163 AA32G01168 AA32G01174 AA32G01239 AA33G00079 AA33G00125 AA33G00139 AA33G00179 AA33G00258 AA33G00319 AA33G00325 AA345G00003 AA34G00006 AA368G00003 AA372G00001 AA37G00011 AA37G00116 AA37G00121 AA37G00151 AA386G00002 AA38G00002 AA39G00107 AA39G00139
AA39G00195 AA39G00214 AA39G00217 AA39G00331 AA39G00372 AA39G00373 AA39G00386 AA39G00422 AA39G00476 AA39G00491 AA39G00693 AA39G00707 AA39G00766 AA39G00773 AA39G00805 AA39G00813 AA3G00014 AA3G00015 AA3G00032 AA3G00049 AA3G00118 AA3G00234 AA3G00250 AA40G00116 AA40G00207
AA40G00266 AA40G00326 AA40G00331 AA40G00354 AA40G00549 AA40G00587 AA40G00601 AA40G00611 AA40G00623 AA40G00635 AA40G00652 AA40G00670 AA41G00034 AA41G00039 AA42G00019 AA42G00043 AA42G00047 AA430G00003 AA43G00124 AA44G00074 AA44G00075 AA44G00076 AA44G00077 AA44G00140 AA44G00175
AA44G00242 AA44G00250 AA44G00274 AA44G00310 AA44G00312 AA44G00406 AA44G00513 AA44G00539 AA44G00565 AA44G00587 AA44G00603 AA44G00605 AA44G00650 AA44G00689 AA46G00096 AA46G00130 AA46G00213 AA48G00003 AA48G00008 AA49G00040 AA4G00040 AA4G00098 AA4G00103 AA4G00190 AA4G00196
AA4G00235 AA50G00032 AA52G00023 AA531G00001 AA53G00017 AA53G00190 AA53G00191 AA53G00192 AA53G00193 AA53G00236 AA53G00267 AA53G00318 AA53G00390 AA53G00422 AA53G00440 AA53G00514 AA53G00515 AA53G00576 AA53G00597 AA53G00629 AA53G00731 AA53G00753 AA53G00863 AA53G00926 AA53G00927
AA53G01027 AA53G01028 AA53G01081 AA53G01133 AA53G01142 AA53G01191 AA53G01192 AA53G01193 AA53G01194 AA53G01195 AA53G01196 AA53G01257 AA53G01285 AA53G01294 AA53G01312 AA53G01315 AA53G01316 AA53G01338 AA54G00061 AA54G00093 AA54G00110 AA54G00117 AA54G00118 AA54G00223 AA54G00240
AA54G00272 AA55G00037 AA55G00044 AA55G00053 AA55G00057 AA56G00012 AA570G00002 AA57G00006 AA57G00066 AA57G00083 AA57G00208 AA57G00209 AA57G00300 AA57G00319 AA57G00394 AA57G00456 AA57G00487 AA57G00506 AA5G00001 AA5G00040 AA5G00059 AA5G00072 AA5G00147 AA5G00170 AA5G00204
AA5G00264 AA5G00286 AA60G00075 AA60G00096 AA60G00098 AA60G00183 AA60G00196 AA60G00254 AA615G00001 AA61G00011 AA61G00154 AA61G00155 AA61G00181 AA61G00189 AA61G00385 AA61G00394 AA61G00467 AA61G00589 AA61G00628 AA61G00659 AA63G00010 AA63G00011 AA63G00027 AA63G00046 AA65G00006
AA65G00014 AA65G00078 AA65G00093 AA65G00105 AA65G00275 AA65G00290 AA65G00349 AA66G00012 AA683G00001 AA6G00009 AA6G00120 AA6G00157 AA71G00004 AA74G00007 AA74G00009 AA75G00001 AA75G00011 AA771G00003 AA77G00008 AA77G00009 AA77G00015 AA78G00011 AA78G00028 AA7G00031 AA7G00066
AA7G00075 AA814G00001 AA81G00048 AA83G00016 AA84G00023 AA87G00075 AA87G00098 AA87G00099 AA87G00166 AA87G00349 AA888G00002 AA89G00034 AA89G00035 AA89G00036 AA89G00039 AA89G00041 AA89G00048 AA8G00048 AA8G00066 AA8G00142 AA8G00143 AA8G00303 AA8G00338 AA90G00020 AA90G00061
AA92G00001 AA93G00060 AA93G00075 AA93G00106 AA93G00107 AA93G00117 AA93G00121 AA93G00127 AA96G00011 AA96G00064 AA96G00087 AA96G00093 AA9G00031 AA9G00032 AA9G00085 AA9G00131 AA9G00175 AA9G00183 AA9G00186 AA9G00196 AA9G00197
